Organism: Jiulongibacter sediminis. Proteins placed by automatic annotation (unreviewed entries).

Sub-pathway: 2-dehydro-3-deoxy-D-gluconate from pectin
Step 4 of 5: 5-dehydro-4-deoxy-D-glucuronate isomerase (EC 5.3.1.17). Genes: kduI (AFM12_15725, A0A0P7BJ83)
  5-dehydro-4-deoxy-D-glucuronate = 3-deoxy-D-glycero-2,5-hexodiulosonate [RHEA:23896]

Pathway: pectin degradation (glycan metabolism) in Jiulongibacter sediminis.
